A KEGG organism pathway
Organism: Colletotrichum higginsianum (Eukaryotes > Fungi > Ascomycetes > Sordariomycetes)
Genes are placed on KEGG's reference pathway by orthology. The organism may not use every step.
Only part of this genome's gene assignments is listed here.

[Genes]
CH63R_11245: Glycerol-3-phosphate dehydrogenase [NAD(+)] [K00006; EC 1.1.1.8]
CH63R_01713: Malate dehydrogenase [K00026; EC 1.1.1.37]
CH63R_02636: Malate dehydrogenase [K00026; EC 1.1.1.37]
CH63R_05304: Malate dehydrogenase [K00026; EC 1.1.1.37]
CH63R_09103: Isocitrate dehydrogenase [NADP] [K00031; EC 1.1.1.42]
CH63R_11258: Acyl-coenzyme A oxidase [K00232; EC 1.3.3.6]
CH63R_10408: glutathione-disulfide reductase [K00383; EC 1.8.1.7]
CH63R_06285: Kynurenine 3-monooxygenase [K00486; EC 1.14.13.9]
CH63R_04511: Choline/Carnitine O-acyltransferase [K00624; EC 2.3.1.7]
CH63R_10038: choline/Carnitine O-acyltransferase [K00624; EC 2.3.1.7]
CH63R_09204: ATPase GET3 [K01551; EC 7.3.2.7, 7.3.-.-]
CH63R_03681: Malate synthase [K01638; EC 2.3.3.9]
CH63R_07554: Malate synthase [K01638; EC 2.3.3.9]
CH63R_06685: Citrate synthase [K01647; EC 2.3.3.1]
CH63R_06953: Citrate synthase [K01647; EC 2.3.3.1]
CH63R_12651: Citrate synthase [K01647; EC 2.3.3.1]
CH63R_04010: Homoaconitase, mitochondrial [K01705; EC 4.2.1.36]
CH63R_10446: Homoaconitase, mitochondrial [K01705; EC 4.2.1.36]
CH63R_04520: Cystathionine beta-lyase [K01760; EC 4.4.1.13]
CH63R_07715: AMP-binding enzyme [K01897; EC 6.2.1.3]
CH63R_08142: AMP-binding enzyme [K01897; EC 6.2.1.3]
CH63R_12664: AMP-binding enzyme [K01897; EC 6.2.1.3]
CH63R_02435: Catalase [K03781; EC 1.11.1.6]
CH63R_03059: Catalase [K03781; EC 1.11.1.6]
CH63R_03370: Catalase [K03781; EC 1.11.1.6]
CH63R_13864: Catalase [K03781; EC 1.11.1.6]
CH63R_13587: ADP,ATP carrier protein [K05863]
CH63R_01951: Transmembrane GTPase fzo1 [K06030; EC 3.6.5.-]
CH63R_05797: Pex2/Pex12 amino terminal region [K06664; EC 2.3.2.27, 2.3.2.36]
CH63R_09936: Protein transporter Sec61 subunit gamma [K07342]
CH63R_05320: Acetyl-CoA acetyltransferase [K07513; EC 2.3.1.16]
CH63R_14072: Acetyl-CoA acetyltransferase [K07513; EC 2.3.1.16]
CH63R_00694: Ubiquitin-conjugating enzyme [K10689; EC 2.3.2.23]
CH63R_05266: Oxidoreductase [K13237; EC 1.3.1.124]
CH63R_11784: Short-chain dehydrogenase [K13237; EC 1.3.1.124]
CH63R_02242: Enoyl-CoA hydratase/isomerase [K13239; EC 5.3.3.8]
CH63R_05264: Peroxisomal D3,D2-enoyl-CoA isomerase [K13239; EC 5.3.3.8]
CH63R_07656: Peroxisomal membrane protein [K13335]
CH63R_08823: Pex19 protein family [K13337]
CH63R_11640: Tetratricopeptide [K13342]
CH63R_05695: Pex13 protein [K13344]
CH63R_04620: Pex2/Pex12 amino terminal region [K13345]
CH63R_14160: Peroxisomal biogenesis factor 11 [K13352]
CH63R_02589: Peroxisomal carrier [K13354]
CH63R_10261: Peroxisomal membrane protein pmp47b [K13354]
CH63R_01328: Aspartate aminotransferase [K14454; EC 2.6.1.1]
CH63R_04917: Aspartate aminotransferase [K14454; EC 2.6.1.1]
CH63R_05001: Aspartate aminotransferase [K14454; EC 2.6.1.1]
CH63R_07711: multifunctional beta-oxidation protein [K14729; EC 4.2.1.-, 1.1.1.-]
CH63R_05879: ABC transporter transmembrane region 2 [K15628; EC 7.6.2.4]
CH63R_10544: ABC transporter transmembrane region 2 [K15628; EC 7.6.2.4]
CH63R_01121: Dynamin central region [K17065; EC 3.6.5.5]
CH63R_04411: KO [K17279]
CH63R_08701: AMP-binding enzyme [K22133; EC 6.2.1.8]
CH63R_11360: Upf0041 domain protein [K22138]

The pathway described above: Peroxisome - yeast - Colletotrichum higginsianum
KEGG pathway chig04149
Class: Cellular Processes > Transport and catabolism
